EMBL GEMs Gillisia marina CBA3202: Glutamate metabolism
Organism: Gillisia marina CBA3202
5 reactions and 4 genes.
The model file names no subsystems; reactions are grouped by the subsystem or pathway that their identifiers have in BiGG, VMH, KEGG or MetaCyc, so a group may be only a fragment of its pathway.

1. Glutaminase, EC 6.3.5.5
   L-Glutamine + H2O → L-Glutamate + Ammonium  (periplasm)
   Genes: WP_010230267.1

2. Glutamine synthetase, EC 6.3.1.2
   ATP + L-Glutamate + Ammonium → ADP + L-Glutamine + H+ + Phosphate  (cytosol)

3. Glutaminase, EC 6.3.5.5
   L-Glutamine + H2O → L-Glutamate + Ammonium  (cytosol)
   Genes: WP_010232352.1

4. Glutamate dehydrogenase  NAD, EC 1.4.1.4
   L-Glutamate + H2O + NAD+ → 2-Oxoglutarate + H+ + NADH + Ammonium  (cytosol)
   Genes: WP_010231027.1

5. Glutamate dehydrogenase (NADP), EC 1.4.1.4
   L-Glutamate + H2O + NADP+ ⇌ 2-Oxoglutarate + H+ + NADPH + Ammonium  (cytosol)
   Genes: WP_010231027.1 or WP_010232206.1

Genes: WP_010231027.1, WP_010232206.1, WP_010232352.1, WP_010230267.1